Organism: Shimia marina. Proteins placed by automatic annotation (unreviewed entries).

Sub-pathway: nicotinate D-ribonucleotide from nicotinate
Step 1 of 1: nicotinate phosphoribosyltransferase (EC 6.3.4.21). Genes: pncB (SHM7688_01068, A0A0P1EMM7)
  5-phospho-alpha-D-ribose 1-diphosphate + nicotinate + ATP + H2O = nicotinate beta-D-ribonucleotide + ADP + phosphate + diphosphate [RHEA:36163]

Sub-pathway: deamido-NAD(+) from nicotinate D-ribonucleotide
Step 1 of 1: nicotinate-nucleotide adenylyltransferase (EC 2.7.7.18). Genes: nadD (SHM7688_03888, A0A0P1EUS4)
  nicotinate beta-D-ribonucleotide + ATP + H(+) = deamido-NAD(+) + diphosphate [RHEA:22860]

Sub-pathway: NAD(+) from deamido-NAD(+) (L-Gln route)
Step 1 of 1: NAD(+) synthase (glutamine-hydrolyzing) (EC 6.3.5.1). Genes: nadE (SHM7688_01350, A0A0P1EPM8)
  deamido-NAD(+) + L-glutamine + ATP + H2O = L-glutamate + AMP + diphosphate + NAD(+) + H(+) [RHEA:24384]

Sub-pathway: quinolinate from L-kynurenine
Step 2 of 3: kynureninase (EC 3.7.1.3). Genes: kynU (SHM7688_02682, A0A0P1FD84)
  L-kynurenine + H2O = anthranilate + L-alanine + H(+) [RHEA:16813]
  3-hydroxy-L-kynurenine + H2O = 3-hydroxyanthranilate + L-alanine + H(+) [RHEA:25143]

Pathway: NAD(+) biosynthesis (cofactor biosynthesis) in Shimia marina.
